Organism: Eikenella corrodens KCOM 3110, genome GCF_003990355.1 (Betaproteobacteria); 8 of 12 orthologous groups of one pathway present.

- MetL1, Aspartate kinase (COG0527; EC 2.7.2.4): ELB75_RS08685 (WP_126983584.1, 407 aa)
  L-aspartate + ATP = 4-phospho-L-aspartate + ADP
- Asd, Aspartate-semialdehyde dehydrogenase (COG0136; EC 1.2.1.11): ELB75_RS06065 (WP_126983154.1, 372 aa)
  L-aspartate 4-semialdehyde + phosphate + NADP(+) = 4-phospho-L-aspartate + NADPH + H(+)
- DapA, 4-hydroxy-tetrahydrodipicolinate synthase (COG0329; EC 4.3.3.7): ELB75_RS08175 (WP_126983504.1, 291 aa)
  L-aspartate 4-semialdehyde + pyruvate = (2S,4S)-4-hydroxy-2,3,4,5-tetrahydrodipicolinate + H2O + H(+)
- DapB, 4-hydroxy-tetrahydrodipicolinate reductase (COG0289; EC 1.17.1.8): ELB75_RS11015 (WP_126983933.1, 271 aa)
  (1) (S)-2,3,4,5-tetrahydrodipicolinate + NAD(+) + H2O = (2S,4S)-4-hydroxy-2,3,4,5-tetrahydrodipicolinate + NADH + H(+). (2) (S)-2,3,4,5-tetrahydrodipicolinate + NADP(+) + H2O = (2S,4S)-4-hydroxy-2,3,4,5-tetrahydrodipicolinate + NADPH + H(+)
- DapD, Tetrahydrodipicolinate N-succinyltransferase (COG2171; EC 2.3.1.117): ELB75_RS10995 (WP_126983931.1, 273 aa)
  (S)-2,3,4,5-tetrahydrodipicolinate + succinyl-CoA + H2O = (S)-2-succinylamino-6-oxoheptanedioate + CoA
- DapF, Diaminopimelate epimerase (COG0253; EC 5.1.1.7): ELB75_RS10005 (WP_126983785.1, 282 aa)
  (2S,6S)-2,6-diaminopimelate = meso-2,6-diaminopimelate
- LysA, Diaminopimelate decarboxylase (COG0019; EC 4.1.1.20): ELB75_RS04525 (WP_126982902.1, 406 aa)
  meso-2,6-diaminopimelate + H(+) = L-lysine + CO2
- LysX, LysW-2-aminoadipate ligase (COG0189; EC 6.3.2.43): ELB75_RS05755 (WP_126983103.1, 317 aa)
  [amino-group carrier protein]-C-terminal-L-glutamate + L-2-aminoadipate + ATP = [amino-group carrier protein]-C-terminal-N-(1,4-dicarboxybutan-1-yl)-L-glutamine + ADP + phosphate + H(+)
Not found in this genome: AbgB (COG1473), ARO8 (COG1167), Lys2b (COG3320), Saccharopine reductase (COG1748)

Pathway or system: Lysine biosynthesis.
